L-isoleucine biosynthesis in Staphylococcus intermedius NCTC 11048

Class: Amino-acid biosynthesis. Proteins placed by automatic annotation (unreviewed entries).

Sub-pathway: 2-oxobutanoate from L-threonine
Step 1 of 1: threonine ammonia-lyase (EC 4.3.1.19). Genes: ilvA-2 (NCTC11048_01186, A0A380G6V2)
  L-threonine = 2-oxobutanoate + NH4(+) [RHEA:22108]

Sub-pathway: L-isoleucine from 2-oxobutanoate
Step 1 of 4: acetolactate synthase (EC 2.2.1.6). Genes: ilvN (NCTC11048_01192, A0A380G5Z4), ilvB (NCTC11048_01193, A0A380G7D4)
  2 pyruvate + H(+) = (2S)-2-acetolactate + CO2 [RHEA:25249]
Step 2 of 4: ketol-acid reductoisomerase (NADP(+)) (EC 1.1.1.86); ketol-acid reductoisomerase [NAD(P)(+)] (EC 1.1.1.383). Genes: ilvC (NCTC11048_01191, A0A380G869)
  (2R)-2,3-dihydroxy-3-methylbutanoate + NADP(+) = (2S)-2-acetolactate + NADPH + H(+) [RHEA:22068]
  (2R,3R)-2,3-dihydroxy-3-methylpentanoate + NADP(+) = (S)-2-ethyl-2-hydroxy-3-oxobutanoate + NADPH + H(+) [RHEA:13493]
Step 3 of 4: dihydroxy-acid dehydratase (EC 4.2.1.9). Genes: ilvD (NCTC11048_01194, A0A380G4X3)
  (2R,3R)-2,3-dihydroxy-3-methylpentanoate = (S)-3-methyl-2-oxopentanoate + H2O [RHEA:27694]
  (2R)-2,3-dihydroxy-3-methylbutanoate = 3-methyl-2-oxobutanoate + H2O [RHEA:24809]
Step 4 of 4: branched-chain-amino-acid transaminase (EC 2.6.1.42). Genes: ilvE (NCTC11048_02842, A0A380GBA3)
  L-isoleucine + 2-oxoglutarate = (S)-3-methyl-2-oxopentanoate + L-glutamate [RHEA:24801]
  L-valine + 2-oxoglutarate = 3-methyl-2-oxobutanoate + L-glutamate [RHEA:24813]
  L-leucine + 2-oxoglutarate = 4-methyl-2-oxopentanoate + L-glutamate [RHEA:18321]
